L-proline degradation into L-glutamate in Mesorhizobium plurifarium

Class: Amino-acid degradation. Proteins placed by automatic annotation (unreviewed entries).

Sub-pathway: L-glutamate from L-proline
Step 2 of 2: L-glutamate gamma-semialdehyde dehydrogenase (EC 1.2.1.88); proline dehydrogenase (EC 1.5.5.2). Genes: putA (MPL3356_60145, A0A090E7Z0)
  L-glutamate 5-semialdehyde + NAD(+) + H2O = L-glutamate + NADH + 2 H(+) [RHEA:30235]
  L-proline + a quinone = (S)-1-pyrroline-5-carboxylate + a quinol + H(+) [RHEA:23784]
